Organism: Sulfoacidibacillus thermotolerans. Proteins placed by automatic annotation (unreviewed entries).

Sub-pathway: L-ornithine and urea from L-arginine
Step 1 of 1: arginase (EC 3.5.3.1). Genes: BM613_00720 (A0A2U3DBK0)
  L-arginine + H2O = urea + L-ornithine [RHEA:20569]

Pathway: urea cycle (nitrogen metabolism) in Sulfoacidibacillus thermotolerans.
